Tryptophan metabolism - Hymenobacter canadensis
KEGG pathway hcw00380
Organism: Hymenobacter canadensis (Prokaryotes > Bacteria > Bacteroidota > Hymenobacter)
Projected from a reference pathway through KEGG orthologs, so not all of it need apply to this organism.
Class: Metabolism > Amino acid metabolism

Tryptophan metabolism, tryptophan => kynurenine => 2-aminomuconate (module M00038, complete in this genome)
1. L-Tryptophan => L-Formylkynurenine. L-Tryptophan + Oxygen <=> L-Formylkynurenine (R00678, EC 1.13.11.11). Catalysed by tryptophan 2,3-dioxygenase: O3303_05930.
2. L-Formylkynurenine => L-Kynurenine. L-Formylkynurenine + H2O <=> Formate + L-Kynurenine (R01959, EC 3.5.1.9). Catalysed by arylformamidase: O3303_08090.
3. L-Kynurenine => 3-Hydroxy-L-kynurenine. L-Kynurenine + Oxygen + NADPH + H+ <=> 3-Hydroxy-L-kynurenine + NADP+ + H2O (R01960, EC 1.14.13.9). Catalysed by kynurenine 3-monooxygenase: O3303_16065.
4. 3-Hydroxy-L-kynurenine => 3-Hydroxyanthranilate. 3-Hydroxy-L-kynurenine + H2O <=> 3-Hydroxyanthranilate + L-Alanine (R02668, EC 3.7.1.3). Catalysed by kynureninase: kynU (O3303_16035).
5. 3-Hydroxyanthranilate => 2-Amino-3-carboxymuconate semialdehyde. 3-Hydroxyanthranilate + Oxygen <=> 2-Amino-3-carboxymuconate semialdehyde (R02665, EC 1.13.11.6). Catalysed by 3-hydroxyanthranilate 3,4-dioxygenase: O3303_16020.
6. 2-Amino-3-carboxymuconate semialdehyde => 2-Aminomuconate semialdehyde. 2-Amino-3-carboxymuconate semialdehyde <=> 2-Aminomuconate semialdehyde + CO2 (R04323, EC 4.1.1.45). Catalysed by aminocarboxymuconate-semialdehyde decarboxylase: O3303_16030.
7. 2-Aminomuconate semialdehyde => 2-Aminomuconate. 2-Aminomuconate semialdehyde + NAD+ + H2O <=> 2-Aminomuconate + H+ + NADH (R03889, EC 1.2.1.32). Catalysed by aminomuconate-semialdehyde/2-hydroxymuconate-6-semialdehyde dehydrogenase: O3303_15975.

Further reactions
3-Hydroxyanthranilate => Cinnavalininate. 2 3-Hydroxyanthranilate + 4 Oxygen <=> Cinnavalininate + 2 Superoxide + 2 Hydrogen peroxide + 2 H+ (R02670, EC 1.11.1.21). Catalysed by catalase-peroxidase: katG (O3303_19955), katG (O3303_08800).
Indole-3-acetaldehyde => Indole-3-acetate. Indole-3-acetaldehyde + NAD+ + H2O <=> Indole-3-acetate + NADH + H+ (R02678, EC 1.2.1.3). Catalysed by aldehyde dehydrogenase (NAD+): O3303_13325.
(Indol-3-yl)acetamide => Indole-3-acetate. (Indol-3-yl)acetamide + H2O <=> Indole-3-acetate + Ammonia (R03096, EC 3.5.1.4). Catalysed by amidase: O3303_08825.
L-Formylkynurenine => Formylanthranilate. L-Formylkynurenine + H2O <=> Formylanthranilate + L-Alanine (R03936, EC 3.7.1.3). Catalysed by kynureninase: kynU.
Formylanthranilate => Anthranilate. Formylanthranilate + H2O <=> Formate + Anthranilate (R00988, EC 3.5.1.9). Catalysed by arylformamidase: O3303_08090.
L-Kynurenine => Anthranilate. L-Kynurenine + H2O <=> Anthranilate + L-Alanine (R00987, EC 3.7.1.3). Catalysed by kynureninase: kynU.
2-Oxoadipate => Glutaryl-CoA. 2-Oxoadipate + CoA + NAD+ <=> Glutaryl-CoA + CO2 + NADH + H+ (R01933, EC 1.2.1.-). Catalysed by dihydrolipoyl dehydrogenase: lpdA (O3303_13405), lpdA (O3303_01075); 2-oxoglutarate dehydrogenase E2 component (dihydrolipoamide succinyltransferase): odhB (O3303_13450), O3303_03025.
Glutaryl-CoA => Crotonoyl-CoA. Glutaryl-CoA + Electron-transferring flavoprotein <=> Crotonoyl-CoA + Reduced electron-transferring flavoprotein + CO2 (R02488, EC 1.3.8.6). Catalysed by glutaryl-CoA dehydrogenase: O3303_11545.
Acetoacetyl-CoA => Acetyl-CoA. 2 Acetyl-CoA <=> CoA + Acetoacetyl-CoA (R00238, EC 2.3.1.9). Catalysed by acetyl-CoA C-acetyltransferase: O3303_03715.
2-Aminomuconate => gamma-Oxalocrotonate. 2-Aminomuconate + H2O <=> gamma-Oxalocrotonate + Ammonia (R03887, EC 3.5.99.5). Catalysed by 2-aminomuconate deaminase: O3303_11760.
5-Hydroxy-N-formylkynurenine => 5-Hydroxykynurenine. 5-Hydroxy-N-formylkynurenine + H2O <=> 5-Hydroxykynurenine + Formate (R04911, EC 3.5.1.9). Catalysed by arylformamidase: O3303_08090.
5-Hydroxyindoleacetaldehyde => 5-Hydroxyindoleacetate. 5-Hydroxyindoleacetaldehyde + NAD+ + H2O <=> 5-Hydroxyindoleacetate + H+ + NADH (R04903, EC 1.2.1.3). Catalysed by aldehyde dehydrogenase (NAD+): O3303_13325.

Modules complete in this genome
Tryptophan metabolism, tryptophan => kynurenine => 2-aminomuconate (M00038)
NAD biosynthesis, tryptophan => quinolinate => NAD (M00912)
